RRN3: predicted functional interactions
Reactome functional interaction network. Organism: Homo sapiens.

RRN3 has a predicted functional interaction (classifier score) with DKC1 (0.91), MED4 (0.88), RPL7A (0.90), UNK (0.91).